# Phenazine biosynthesis - Jannaschia sp. CCS1
KEGG pathway jan00405
Organism: Jannaschia sp. CCS1 (Prokaryotes > Bacteria > Alphaproteobacteria > Jannaschia)
Genes are placed on KEGG's reference pathway by orthology. The organism may not use every step.
Class: Metabolism > Biosynthesis of other secondary metabolites

Reactions
(5S,6S)-6-Amino-5-hydroxycyclohexa-1,3-diene-1-carboxylate <=> (1R,6S)-6-Amino-5-oxocyclohex-2-ene-1-carboxylate (R09707, EC 5.3.3.17). Catalysed by trans-2,3-dihydro-3-hydroxyanthranilate isomerase: Jann_1138.
Chorismate => Anthranilate. Chorismate + L-Glutamine <=> Anthranilate + Pyruvate + L-Glutamate (R00986, EC 4.1.3.27). Catalysed by anthranilate synthase component I: Jann_1882; anthranilate synthase component II: Jann_1880.

Compounds on the reference map, across all species
Anthranilate; Chorismate; Pyocyanine; Octanoyl-CoA; Anthraniloyl-CoA; 2-Heptyl-3-hydroxy-quinolone; Phenazine-1,6-dicarboxylic acid; 2-Amino-2-deoxyisochorismate; (5S,6S)-6-Amino-5-hydroxycyclohexa-1,3-diene-1-carboxylate; (1R,6S)-6-Amino-5-oxocyclohex-2-ene-1-carboxylate; 2-Heptyl-4(1H)-quinolone; 5,10-Dihydrophenazine-1-carboxylate; 9-(Dimethylallyl)-5,10-dihydrophenazine-1-carboxylate; 5-Methylphenazine-1-carboxylate; (1R,6R)-1,4,5,5a,6,9-Hexahydrophenazine-1,6-dicarboxylate; (1R,10aS)-1,4,10,10a-Tetrahydrophenazine-1,6-dicarboxylate; (5aS)-5,5a-Dihydrophenazine-1,6-dicarboxylate; (1R,10aS)-1,4,10,10a-Tetrahydrophenazine-1-carboxylate; (10aS)-10,10a-Dihydrophenazine-1-carboxylate; (1R)-1,4,5,10-Tetrahydrophenazine-1-carboxylate; Phenazine-1-carboxylate; (2-Aminobenzoyl)acetyl-CoA; (2-Aminobenzoyl)acetate; (1R,5aS,6R)-4a-Hydroxy-1,4,4a,5,5a,6,9,10a-octahydrophenazine-1,6-dicarboxylate; 5,10-Dihydrophenazine-1,6-dicarboxylate; 5,10-Dihydrophenazine; Phenazine; 1-Hydroxyphenazine; S-Anthraniloyl-L-cysteinyl-protein; S-Octanoyl-L-cysteinyl-protein; 1-(2-Aminophenyl)decane-1,3-dione

Related pathways
Phenylalanine, tyrosine and tryptophan biosynthesis
